One subsystem of Aeromonadaceae.ensembl (danielriosgarza/NutritionOrNature), a genome-scale metabolic model of Aeromonas cavernicola: 11 reactions and 20 genes.
The model file names no subsystems; reactions are grouped by the subsystem or pathway that their identifiers have in BiGG, VMH, KEGG or MetaCyc, so a group may be only a fragment of its pathway.

1. N-Acetyl-beta-alanine amidohydrolase, EC 3.5.1.21
   H2O + N-Acetyl-beta-alanine ⇌ beta-Alanine + Acetate  (cytosol)
   Genes: 1006623.3.peg.2274

2. L-Alanine:3-oxopropanoate aminotransferase, EC 2.6.1.18
   L-Alanine + 3-Oxopropanoate ⇌ beta-Alanine + Pyruvate  (cytosol)
   Genes: 1006623.3.peg.928 or 1006623.3.peg.2411

3. 3-aminopropanal:NAD+ oxidoreductase, EC 1.2.1.-, 1.2.1.19, 1.2.1.3
   beta-Alanine + 2 H+ + NADH ⇌ 3-Aminopropanal + H2O + NAD  (cytosol)
   Genes: 1006623.3.peg.1741 or 1006623.3.peg.2716 or 1006623.3.peg.926 or 1006623.3.peg.2987

4. (R)-Pantoate:beta-alanine ligase (AMP-forming), EC 6.3.2.1
   Pantoate + ATP + beta-Alanine → AMP + PAN + 2 H+ + PPi  (cytosol)
   Genes: 1006623.3.peg.2229

5. beta-alanine:2-oxoglutarate aminotransferase, EC 2.6.1.19, 2.6.1.55
   2-Oxoglutarate + beta-Alanine ⇌ 3-Oxopropanoate + L-Glutamate  (cytosol)
   Genes: 1535548.3.peg.4369

6. 3-hydroxypropanoate:NAD+ oxidoreductase, EC 1.1.1.59
   NAD + Hydracrylic acid ⇌ 3-Oxopropanoate + NADH + H+  (cytosol)
   Genes: 1006623.3.peg.2045

7. 3-Oxopropanoate:NAD+ oxidoreductase (decarboxylating, CoA-acetylating), EC 1.2.1.18, 1.2.1.27
   NAD + 3-Oxopropanoate + CoA ⇌ Acetyl-CoA + NADH + CO2  (cytosol)
   Genes: 105751.6.peg.4405

8. rxn02261, EC 3.1.2.4
   CoA + Hydracrylic acid + 2 H+ ⇌ 3-Hydroxypropanoyl-CoA + H2O  (cytosol)
   Genes: 1006623.3.peg.1845

9. 3-Hydroxypropionyl-CoA hydro-lyase, EC 4.2.1.116, 4.2.1.17
   3-Hydroxypropanoyl-CoA ⇌ H2O + Acrylyl-CoA  (cytosol)
   Genes: 1006623.3.peg.1565 or 1006623.3.peg.1006 or 1006623.3.peg.1801 or 1006623.3.peg.2749 or 1006623.3.peg.595

10. beta-alanyl-CoA ammonia-lyase (acryloyl-CoA-forming), EC 4.3.1.6
   beta-Alanyl-CoA ⇌ NH3 + Acrylyl-CoA  (cytosol)
   Genes: 1006623.3.peg.4058 or 1006623.3.peg.1807

11. L-aspartate 1-carboxy-lyase (beta-alanine-forming), EC 4.1.1.11, 4.1.1.15
   L-Aspartate + H+ → beta-Alanine + CO2  (cytosol)
   Genes: 105751.6.peg.1093

Subsystem: beta-Alanine metabolism